A KEGG organism pathway
Organism: Colossoma macropomum (tambaqui) (Eukaryotes > Animals > Fishes > Characiformes)
Projected from a reference pathway through KEGG orthologs, so not all of it need apply to this organism.

## Interactions and regulation (reference wiring, genes placed by orthology)
  dchs1a/dchs2/dchs1b indirectly activates the complex of wwc1 + nf2b/nf2a + frmd6/118809401 [FRMD1]/zgc:172136.
  rassf1/118808373 [RASSF1] activates stk3.
  stk3 activates lats2/lats1 and mob1bb/mob1a/mob1ba by phosphorylation.
  lats2/lats1 inhibits yap1/wwtr1 by phosphorylation.
  rassf6 inhibits stk3.
  csnk1e/118804519 [CSNK1E] indirectly activates the complex of wwc1 + nf2b/nf2a + frmd6/118809401 [FRMD1]/zgc:172136.
  wwc1 indirectly activates the complex of sav1 + stk3.
  rassf4a/rassf2a/rassf2b inhibits stk3.
  lats2/lats1 inhibits yap1 by phosphorylation.
  limd1a/ajuba inhibits sav1 and lats2/lats1.
  yap1/wwtr1 binds tead1a group (tead1a, tead3b, tead1b, 118811873 [TEAD]).
  dchs1a/dchs2/dchs1b indirectly activates the complex of wwc1 + nf2b/nf2a.
  csnk1e/118804519 [CSNK1E] indirectly activates the complex of wwc1 + nf2b/nf2a.
  wwc1 indirectly activates the complex of sav1 + stk3.
  yap1 binds tead1a group.
  lats2/lats1 inhibits yap1.
  pak1 indirectly activates tead1a group.

## Genes
  pak1 (118817917): serine/threonine-protein kinase PAK 1 [K04409; EC 2.7.11.1]
  stk3 (118805484): serine/threonine-protein kinase 3 [K04412]
  mob1bb (118820463): MOB kinase activator 1 [K06685]
  mob1a (118827128): MOB kinase activator 1 [K06685]
  mob1ba (118827389): MOB kinase activator 1 [K06685]
  lats2 (118799237): serine/threonine-protein kinase LATS2 [K08791; EC 2.7.11.1]
  lats1 (118815944): serine/threonine-protein kinase LATS1 isoform X1 [K08791; EC 2.7.11.1]
  csnk1e (118800242): casein kinase I isoform X1 [K08960; EC 2.7.11.1]
  118804519: casein kinase I [K08960; EC 2.7.11.1]
  tead1a (118806637): transcriptional enhancer factor [K09448]
  tead3b (118808528): transcriptional enhancer factor [K09448]
  118811873: transcriptional enhancer factor [K09448]
  tead1b (118819309): transcriptional enhancer factor [K09448]
  rassf1 (118799929): Ras association domain-containing protein 1 [K09850]
  118808373: Ras association domain-containing protein 1 [K09850]
  rassf4a (118810425): Ras association domain-containing protein 2/4 [K09851]
  rassf2a (118813111): Ras association domain-containing protein 2/4 [K09851]
  rassf2b (118824809): Ras association domain-containing protein 2/4 [K09851]
  rassf6 (118824859): Ras association domain-containing protein 6 [K09854]
  dchs1a (118804619): protocadherin-16/23 [K16507]
  dchs2 (118817109): protocadherin-16/23 [K16507]
  dchs1b (118824307): protocadherin-16/23 [K16507]
  limd1a (118800366): Wilms tumor protein 1-interacting protein [K16682]
  ajuba (118826425): LIM domain-containing protein ajuba [K16682]
  nf2b (118819644): neurofibromin 2b (merlin) [K16684]
  nf2a (118827210): neurofibromin 2a (merlin) [K16684]
  wwc1 (118819696): protein KIBRA [K16685]
  sav1 (118810662): scaffold protein salvador [K16686]
  yap1 (118817882): transcriptional coactivator YAP1 [K16687]
  wwtr1 (118818806): WW domain-containing transcription regulator protein 1 [K16820]
  118809401: FERM domain-containing protein 1 [K16821]
  zgc:172136 (118816759): FERM domain-containing protein 1 [K16821]
  frmd6 (118810667): FERM domain-containing protein 6 [K16822]

This pathway is Hippo signaling pathway - multiple species - Colossoma macropomum (tambaqui).
KEGG pathway cmao04392
Class: Environmental Information Processing > Signal transduction
